G1/S transition

Organism: Echinochloa crus-galli
Source: Plant Reactome R-ECG-9640887

Inferred computationally, by protein orthology, from the curated rice pathway; names of forms and residue numbers follow that pathway's proteins.

Parent pathway: Mitosis
Sub-pathways:
- Assembly of pre-replication complex (followed by: Activation of pre-replication complex)
- Activation of pre-replication complex

Steps in order:

Step 1. Activation of E2F:DP complex
Equation: DP:E2F:RBR -> DP:E2F + Phospho-RBR
Compartment: nucleoplasm
Enzyme or catalyst: Phospho-CDKA:CycD, cyclin-dependent protein serine/threonine kinase activity (EC 2.7.11.22)
Where:
  DP:E2F:RBR = complex of Homologues of DP transcription factor, E2F, RBR
  Homologues of DP transcription factor = any of scaffold15.170, scaffold214.39, scaffold113.166
  E2F = any of Homologues of E2F1, Homologues of E2F2, Homologues of E2F3
  Homologues of E2F1 = any of scaffold5.332, scaffold127.102, scaffold152.203
  Homologues of E2F2 = any of scaffold83.197, scaffold97.227, scaffold70.253
  Homologues of E2F3 = any of scaffold158.84, scaffold386.21, scaffold353.7
  RBR = any of Homologues of RBR1, Homologues of RBR2
  Homologues of RBR1 = any of scaffold54.454, scaffold38.97, scaffold161.60
  Homologues of RBR2 = any of scaffold7.347, scaffold178.58
  DP:E2F = complex of Homologues of DP transcription factor, E2F
  Phospho-RBR = any of Homologues of Phospho-RBR1, Homologues of Phospho-RBR2
  Homologues of Phospho-RBR1 = any of phospho-scaffold54.454, phospho-scaffold38.97, phospho-scaffold161.60
  phospho-scaffold54.454: with phosphorylated residue
  phospho-scaffold38.97: with phosphorylated residue
  phospho-scaffold161.60: with phosphorylated residue
  Homologues of Phospho-RBR2 = any of phospho-scaffold7.347, phospho-scaffold178.58
  phospho-scaffold7.347: with phosphorylated residue
  phospho-scaffold178.58: with phosphorylated residue
  Phospho-CDKA:CycD = complex of CycD, Homologues of Phospho-CDKA-2
  CycD = any of Homologues of CycD2-1, Homologues of CycD3-2, Homologues of CycD4-1, Homologues of CycD4-2
  Homologues of CycD2-1 = any of scaffold64.332, scaffold275.16, scaffold87.289
  Homologues of CycD3-2 = any of scaffold201.13, scaffold377.19, scaffold3.214
  Homologues of CycD4-1 = any of scaffold270.128, scaffold64.88, scaffold53.160
  Homologues of CycD4-2 = any of scaffold24.148, scaffold269.143, scaffold26.357
  Homologues of Phospho-CDKA-2 = any of phospho-scaffold98.104, phospho-scaffold48.544, phospho-scaffold346.8
  phospho-scaffold98.104: with phosphorylated residue
  phospho-scaffold48.544: with phosphorylated residue
  phospho-scaffold346.8: with phosphorylated residue

Members (sub-pathways included) (118): scaffold10.180, scaffold10.236, scaffold10.533, scaffold106.283, scaffold106.288, scaffold108.202, scaffold109.30, scaffold113.129, scaffold113.166, scaffold114.249, scaffold12.195, scaffold125.51, scaffold127.102, scaffold145.70, scaffold15.170, scaffold15.203, scaffold152.203, scaffold152.6, scaffold157.167, scaffold158.84, scaffold16.567, scaffold161.60, scaffold174.81, scaffold175.38, scaffold178.58, scaffold179.136, scaffold180.71, scaffold184.32, scaffold19.707, scaffold195.46, scaffold2.367, scaffold20.39, scaffold201.13, scaffold214.11, scaffold214.39, scaffold22.312, scaffold24.148, scaffold240.44, scaffold26.357, scaffold26.436, scaffold261.216, scaffold262.133, scaffold269.143, scaffold27.329, scaffold270.128, scaffold272.29, scaffold275.16, scaffold29.402, scaffold296.114, scaffold298.32, scaffold3.1057, scaffold3.135, scaffold3.214, scaffold31.542, scaffold31.588, scaffold31.665, scaffold32.610, scaffold33.419, scaffold33.488, scaffold33.532, scaffold34.243, scaffold34.517, scaffold34.567, scaffold346.8, scaffold35.48, scaffold353.7, scaffold377.19, scaffold38.97, scaffold386.21, scaffold388.30, scaffold39.336, scaffold398.14, scaffold40.747, scaffold40.754, scaffold41.426, scaffold41.501, scaffold42.448, scaffold42.538, scaffold43.13, scaffold433.15, scaffold447.8, scaffold46.65, scaffold47.236, scaffold48.544, scaffold48.653, scaffold491.20, scaffold491.21, scaffold5.332, scaffold50.141, scaffold53.160, scaffold54.454, scaffold57.431, scaffold60.465, scaffold64.332, scaffold64.362, scaffold64.88, scaffold67.221, scaffold7.347, scaffold70.236, scaffold70.253, scaffold73.165, scaffold75.186, scaffold76.23, scaffold83.166, scaffold83.197, scaffold84.327, scaffold84.332, scaffold87.289, scaffold89.48, scaffold9.264, scaffold9.479, scaffold9.788, scaffold91.115, scaffold96.156, scaffold97.204, scaffold97.227, scaffold97.434, scaffold98.104